A KEGG organism pathway
Organism: Seriola dumerili (greater amberjack) (Eukaryotes > Animals > Fishes > other Teleostei)
Genes are placed on KEGG's reference pathway by orthology. The organism may not use every step.

Reaction sequence 1:
1) Choline => Choline phosphate. ATP + Choline <=> ADP + Choline phosphate (R01021, EC 2.7.1.32). Catalysed by choline/ethanolamine kinase: chka (111222494), chkb (111228401).
2) Choline phosphate => CDP-choline. CTP + Choline phosphate <=> Diphosphate + CDP-choline (R01890, EC 2.7.7.15). Catalysed by choline-phosphate cytidylyltransferase: pcyt1aa (111228991), pcyt1ba (111237228), pcyt1bb (111234454).
3) CDP-choline => Phosphatidylcholine. CDP-choline + 1,2-Diacyl-sn-glycerol <=> CMP + Phosphatidylcholine (R01321, EC 2.7.8.2). Catalysed by diacylglycerol cholinephosphotransferase: chpt1 (111225032); choline/ethanolamine phosphotransferase: cept1b (111219428).

Reaction sequence 2:
1) Phosphatidylethanolamine => Phosphatidyl-N-methylethanolamine. S-Adenosyl-L-methionine + Phosphatidylethanolamine <=> S-Adenosyl-L-homocysteine + Phosphatidyl-N-methylethanolamine (R02056, EC 2.1.1.17). Catalysed by phosphatidylethanolamine/phosphatidyl-N-methylethanolamine N-methyltransferase: pemt (111220104).
2) Phosphatidyl-N-methylethanolamine => Phosphatidyl-N-dimethylethanolamine. S-Adenosyl-L-methionine + Phosphatidyl-N-methylethanolamine <=> S-Adenosyl-L-homocysteine + Phosphatidyl-N-dimethylethanolamine (R03424, EC 2.1.1.71). Catalysed by phosphatidylethanolamine/phosphatidyl-N-methylethanolamine N-methyltransferase: pemt.
3) Phosphatidyl-N-dimethylethanolamine => Phosphatidylcholine. S-Adenosyl-L-methionine + Phosphatidyl-N-dimethylethanolamine <=> S-Adenosyl-L-homocysteine + Phosphatidylcholine (R01320, EC 2.1.1.71). Catalysed by phosphatidylethanolamine/phosphatidyl-N-methylethanolamine N-methyltransferase: pemt.

Reaction sequence 3:
1) Ethanolamine => Ethanolamine phosphate. ATP + Ethanolamine <=> ADP + Ethanolamine phosphate (R01468, EC 2.7.1.82). Catalysed by ethanolamine kinase: etnk1 (111224595), etnk2 (111221703), zgc:113516 (111229674); choline/ethanolamine kinase: chka, chkb.
2) Ethanolamine phosphate => CDP-ethanolamine. CTP + Ethanolamine phosphate <=> Diphosphate + CDP-ethanolamine (R02038, EC 2.7.7.14). Catalysed by ethanolamine-phosphate cytidylyltransferase: 111226997, pcyt2 (111229283).
3) CDP-ethanolamine => Phosphatidylethanolamine. CDP-ethanolamine + 1,2-Diacyl-sn-glycerol <=> CMP + Phosphatidylethanolamine (R02057, EC 2.7.8.1). Catalysed by ethanolaminephosphotransferase: selenoi (111216350); choline/ethanolamine phosphotransferase: cept1b.

Reaction sequence 4 (genes listed for only part of it):
1) Phosphatidate => CDP-diacylglycerol. CTP + Phosphatidate <=> Diphosphate + CDP-diacylglycerol (R01799, EC 2.7.7.41). Catalysed by phosphatidate cytidylyltransferase: cds2 (111229224), cds1 (111228020).
2) CDP-diacylglycerol => Phosphatidylserine. Reaction R01800. No gene is listed for this step.
3) Phosphatidylserine => Phosphatidylethanolamine. Phosphatidylserine <=> Phosphatidylethanolamine + CO2 (R02055, EC 4.1.1.65). Catalysed by phosphatidylserine decarboxylase: pisd (111238746).

Further reactions:
* Choline => Acetylcholine. Acetyl-CoA + Choline <=> CoA + Acetylcholine (R01023, EC 2.3.1.6). Catalysed by choline O-acetyltransferase: 111219604, chata (111235159).
* Acetylcholine => Choline. Acetylcholine + H2O <=> Choline + Acetate (R01026, EC 3.1.1.7). Catalysed by acetylcholinesterase: 111224923, ache (111223642).
* Choline phosphate => Choline. Choline phosphate + H2O <=> Choline + Orthophosphate (R06871, EC 3.1.3.75). Catalysed by phosphoethanolamine/phosphocholine phosphatase: phospho1 (111217605), 111220061.
* Phosphatidylcholine => Phosphatidate. Phosphatidylcholine + H2O <=> Phosphatidate + Choline (R01310, EC 3.1.4.4). Catalysed by phospholipase D1/2: pld1a (111225732), pld1b (111238302), pld2 (111234313); phospholipase D3/4: pld4 (111225576), pld3 (111216991).
* Phosphatidate => 1,2-Diacyl-sn-glycerol. Phosphatidate + H2O <=> 1,2-Diacyl-sn-glycerol + Orthophosphate (R02239, EC 3.1.3.4). Catalysed by phospholipid phosphatase: plpp1a (111239868), 111230845, plpp2 (111226173), plpp2b (111232177), ppap2d (111227306), plpp3 (111226319), 111229337, 111229054; phosphatidate phosphatase LPIN: zgc:123305 (111221861), lpin1a (111219735), lpin2 (111237853), lpin1 (111236254), lpin2 (111231233); diacylglycerol diphosphate phosphatase / phosphatidate phosphatase: plpp4 (111220707), plpp5 (111237709).
* 1,2-Diacyl-sn-glycerol => Phosphatidate. ATP + 1,2-Diacyl-sn-glycerol <=> ADP + Phosphatidate (R02240, EC 2.7.1.107). Catalysed by diacylglycerol kinase (ATP): dgki (111224631), 111216798, dgke (111217946), dgkg (111218180), dgkab (111221482), dgkb (111222430), dgkzb (111233712), 111232464, dgkq (111233493), dgkaa (111234964), dgkh (111237958), si:dkey-172j4.3 (111233446).
* Phosphatidylcholine => 1-Acyl-sn-glycero-3-phosphocholine. Phosphatidylcholine + H2O <=> 1-Acyl-sn-glycero-3-phosphocholine + Fatty acid (R01315, EC 3.1.1.4). Catalysed by secretory phospholipase A2: 111217959, pla2g10 (111217708), pla2g3 (111217832), pla2g12b (111220656), 111236607, 111236628, 111227744, pla2g1b (111227753), 111227221, 111237503; phospholipase B1, membrane-associated: plb1 (111225492), 111216413, si:dkey-177p2.18 (111238803); cytosolic phospholipase A2: zmp:0000000629 (111217737), pla2g4ab (111232269); calcium-independent phospholipase A2: pla2g6 (111216730); HRAS-like suppressor 3: 111232455, 111232445, 111232453, 111226148.
* 1-Acyl-sn-glycero-3-phosphocholine => Phosphatidylcholine. Acyl-CoA + 1-Acyl-sn-glycero-3-phosphocholine <=> CoA + Phosphatidylcholine (R01318, EC 2.3.1.23). Catalysed by lysophosphatidylcholine acyltransferase / lyso-PAF acetyltransferase: lpcat2 (111219107), 111227743, lpcat1 (111233198); lysophospholipid acyltransferase: lpcat4 (111238596); lysophospholipid acyltransferase 5: lpcat3 (111230069).
* Phosphatidylcholine => 2-Acyl-sn-glycero-3-phosphocholine. Phosphatidylcholine + H2O <=> 2-Acyl-sn-glycero-3-phosphocholine + Fatty acid (R01316, EC 3.1.1.32). Catalysed by HRAS-like suppressor 3: 111232455, 111232445, 111232453, 111226148.
* Phosphatidylcholine => 1-Acyl-sn-glycero-3-phosphocholine. Phosphatidylcholine + Sterol <=> 1-Acyl-sn-glycero-3-phosphocholine + Steryl ester (R02114, EC 2.3.1.43). Catalysed by lecithin-cholesterol acyltransferase: lcat (111222526).
* 1-Acyl-sn-glycero-3-phosphocholine => sn-Glycero-3-phosphocholine. 1-Acyl-sn-glycero-3-phosphocholine + H2O <=> sn-Glycero-3-phosphocholine + Fatty acid (R02746, EC 3.1.1.5). Catalysed by lysophospholipase I: lypla1 (111237893); lysophospholipase III: pla2g15 (111222488); phospholipase B1, membrane-associated: plb1, 111216413, si:dkey-177p2.18; lysophospholipid hydrolase: pnpla7a (111238928), pnpla6 (111229295), pnpla7b (111228859).
* sn-Glycero-3-phosphocholine => sn-Glycerol 3-phosphate + Choline. sn-Glycero-3-phosphocholine + H2O <=> Choline + sn-Glycerol 3-phosphate (R01030, EC 3.1.4.2). Catalysed by glycerophosphocholine phosphodiesterase GPCPD1: gpcpd1 (111239486).
* sn-Glycerol 3-phosphate <=> Glycerone phosphate. sn-Glycerol 3-phosphate + NAD+ <=> Glycerone phosphate + NADH + H+ (R00842, EC 1.1.1.8). Catalysed by glycerol-3-phosphate dehydrogenase (NAD+): 111217340, gpd1l (111227760), gpd1c (111232722), gpd1b (111233571).
* Glycerone phosphate => Acylglycerone phosphate. Acyl-CoA + Glycerone phosphate <=> CoA + Acylglycerone phosphate (R01013, EC 2.3.1.42). Catalysed by glyceronephosphate O-acyltransferase: gnpat2 (111216410), gnpat (111239366).
* 1-Acyl-sn-glycerol 3-phosphate => Phosphatidate. Phosphatidate + CoA <=> 1-Acyl-sn-glycerol 3-phosphate + Acyl-CoA (R02241, EC 2.3.1.51). Catalysed by lysophosphatidate acyltransferase: agpat2 (111220809); lysocardiolipin and lysophospholipid acyltransferase: lclat1 (111225380); lysophospholipid acyltransferase 1/2: mboat1 (111227708), mboat2b (111231651), mboat2a (111226095); lysophosphatidic acid acyltransferase / lysophosphatidylinositol acyltransferase: agpat3 (111218173), 111234410, 111234451; lysophosphatidiate acyltransferase: agpat5 (111235238).
* sn-Glycerol 3-phosphate <=> Glycerone phosphate. sn-Glycerol 3-phosphate + FAD <=> Glycerone phosphate + FADH2 (R00848, EC 1.1.5.3). Catalysed by glycerol-3-phosphate dehydrogenase: gpd2 (111232773).
* sn-Glycerol 3-phosphate => 1-Acyl-sn-glycerol 3-phosphate. sn-Glycerol 3-phosphate + Acyl-CoA <=> 1-Acyl-sn-glycerol 3-phosphate + CoA (R00851, EC 2.3.1.15). Catalysed by glycerol-3-phosphate O-acyltransferase 1/2: gpam (111219961), gpat2 (111237756); glycerol-3-phosphate O-acyltransferase 3/4: gpat3 (111238026), gpat4 (111230237), gpat4 (111234204), agpat9l (111236535).
* CDP-glycerol => sn-Glycerol 3-phosphate. CDP-glycerol + H2O <=> CMP + sn-Glycerol 3-phosphate (R00855, EC 3.6.1.16). Catalysed by manganese-dependent ADP-ribose/CDP-alcohol diphosphatase: adprm (111219537).
* Phosphatidylcholine => Phosphatidylserine. Phosphatidylcholine + L-Serine <=> Phosphatidylserine + Choline (R07377). Catalysed by phosphatidylserine synthase 1: ptdss1b (111223165), ptdss1a (111236829).
* Phosphatidylserine => 2-Acyl-sn-glycero-3-phosphoserine. Phosphatidylserine + H2O <=> 2-Acyl-sn-glycero-3-phosphoserine + Fatty acid (R04034, EC 3.1.1.111, 3.1.1.32). Catalysed by phosphatidylserine sn-1 acylhydrolase: pla1a (111218105); HRAS-like suppressor 3: 111232455, 111232445, 111232453, 111226148.
* 2-Acyl-sn-glycero-3-phosphocholine => sn-Glycero-3-phosphocholine. 2-Acyl-sn-glycero-3-phosphocholine + H2O <=> sn-Glycero-3-phosphocholine + Fatty acid (R02747, EC 3.1.1.5). Catalysed by lysophospholipase II: lypla2 (111220858); phospholipase B1, membrane-associated: plb1, 111216413, si:dkey-177p2.18; lysophospholipid hydrolase: pnpla7a, pnpla6, pnpla7b.
* Phosphatidylethanolamine => Phosphatidate. Phosphatidylethanolamine + H2O <=> Ethanolamine + Phosphatidate (R02051, EC 3.1.4.4). Catalysed by phospholipase D1/2: pld1a, pld1b, pld2; phospholipase D3/4: pld4, pld3.
* Ethanolamine phosphate => Acetaldehyde. Ethanolamine phosphate + H2O <=> Acetaldehyde + Ammonia + Orthophosphate (R00748, EC 4.2.3.2). Catalysed by ethanolamine-phosphate phospho-lyase: etnppl (111231620).
* Ethanolamine phosphate => N-Methylethanolamine phosphate. S-Adenosyl-L-methionine + Ethanolamine phosphate <=> S-Adenosyl-L-homocysteine + N-Methylethanolamine phosphate (R02037, EC 2.1.1.103). Catalysed by phosphoethanolamine N-methyltransferase: pmt (111232752).
* N-Methylethanolamine phosphate => Phosphodimethylethanolamine. S-Adenosyl-L-methionine + N-Methylethanolamine phosphate <=> S-Adenosyl-L-homocysteine + Phosphodimethylethanolamine (R06868, EC 2.1.1.103). Catalysed by phosphoethanolamine N-methyltransferase: pmt.
* Phosphodimethylethanolamine => Choline phosphate. S-Adenosyl-L-methionine + Phosphodimethylethanolamine <=> S-Adenosyl-L-homocysteine + Choline phosphate (R06869, EC 2.1.1.103). Catalysed by phosphoethanolamine N-methyltransferase: pmt.
* Ethanolamine phosphate => Ethanolamine. Ethanolamine phosphate + H2O <=> Ethanolamine + Orthophosphate (R06870, EC 3.1.3.75). Catalysed by phosphoethanolamine/phosphocholine phosphatase: phospho1, 111220061.
* Phosphatidylethanolamine => 1-Acyl-sn-glycero-3-phosphoethanolamine. Phosphatidylethanolamine + H2O <=> 1-Acyl-sn-glycero-3-phosphoethanolamine + Fatty acid (R02053, EC 3.1.1.4). Catalysed by secretory phospholipase A2: 111217959, pla2g10, pla2g3, pla2g12b, 111236607, 111236628, 111227744, pla2g1b, 111227221, 111237503; phospholipase B1, membrane-associated: plb1, 111216413, si:dkey-177p2.18; cytosolic phospholipase A2: zmp:0000000629, pla2g4ab; calcium-independent phospholipase A2: pla2g6; HRAS-like suppressor 3: 111232455, 111232445, 111232453, 111226148.
* 1-Acyl-sn-glycero-3-phosphoethanolamine => sn-Glycero-3-phosphoethanolamine. 1-Acyl-sn-glycero-3-phosphoethanolamine + H2O <=> Fatty acid + sn-Glycero-3-phosphoethanolamine (R03416, EC 3.1.1.5). Catalysed by lysophospholipase I: lypla1; phospholipase B1, membrane-associated: plb1, 111216413, si:dkey-177p2.18; lysophospholipid hydrolase: pnpla7a, pnpla6, pnpla7b.
* sn-Glycero-3-phosphoethanolamine => Ethanolamine + sn-Glycerol 3-phosphate. sn-Glycero-3-phosphoethanolamine + H2O <=> Ethanolamine + sn-Glycerol 3-phosphate (R01470, EC 3.1.4.2). Catalysed by glycerophosphocholine phosphodiesterase GPCPD1: gpcpd1.
* 1-Acyl-sn-glycero-3-phosphoethanolamine => Phosphatidylethanolamine. Phosphatidylethanolamine + CoA <=> 1-Acyl-sn-glycero-3-phosphoethanolamine + Acyl-CoA (R04480, EC 2.3.1.23). Catalysed by lysophospholipid acyltransferase: lpcat4; lysophospholipid acyltransferase 5: lpcat3; lysophospholipid acyltransferase 1/2: mboat1, mboat2b, mboat2a.
* Phosphatidylethanolamine => 2-Acyl-sn-glycero-3-phosphoethanolamine. Phosphatidylethanolamine + H2O <=> 2-Acyl-sn-glycero-3-phosphoethanolamine + Fatty acid (R02054, EC 3.1.1.32). Catalysed by HRAS-like suppressor 3: 111232455, 111232445, 111232453, 111226148.
* 2-Acyl-sn-glycero-3-phosphoethanolamine => sn-Glycero-3-phosphoethanolamine. 2-Acyl-sn-glycero-3-phosphoethanolamine + H2O <=> Fatty acid + sn-Glycero-3-phosphoethanolamine (R03417, EC 3.1.1.5). Catalysed by lysophospholipase II: lypla2; phospholipase B1, membrane-associated: plb1, 111216413, si:dkey-177p2.18; lysophospholipid hydrolase: pnpla7a, pnpla6, pnpla7b.
* Phosphatidylethanolamine => Phosphatidylserine. Phosphatidylethanolamine + L-Serine <=> Phosphatidylserine + Ethanolamine (R07376, EC 2.7.8.29). Catalysed by phosphatidylserine synthase 2: ptdss2 (111229645).
* CDP-diacylglycerol => Phosphatidylglycerophosphate. CDP-diacylglycerol + sn-Glycerol 3-phosphate <=> CMP + Phosphatidylglycerophosphate (R01801, EC 2.7.8.5). Catalysed by CDP-diacylglycerol---glycerol-3-phosphate 3-phosphatidyltransferase: pgs1 (111220148).
* CDP-diacylglycerol + Phosphatidylglycerol => Cardiolipin. Phosphatidylglycerol + CDP-diacylglycerol <=> Cardiolipin + CMP (R02030, EC 2.7.8.41). Catalysed by cardiolipin synthase (CMP-forming): crls1 (111227420).
* Monolysocardiolipin => Cardiolipin. Acyl-CoA + Monolysocardiolipin <=> CoA + Cardiolipin (R09037, EC 2.3.1.-). Catalysed by monolysocardiolipin acyltransferase: tafazzin (111237646); lysocardiolipin and lysophospholipid acyltransferase: lclat1.
* CDP-diacylglycerol => 1-Phosphatidyl-D-myo-inositol. CDP-diacylglycerol + myo-Inositol <=> CMP + 1-Phosphatidyl-D-myo-inositol (R01802, EC 2.7.8.11). Catalysed by CDP-diacylglycerol--inositol 3-phosphatidyltransferase: cdipt (111238864).
* 1-Acylglycerophosphoinositol => 1-Phosphatidyl-D-myo-inositol. Acyl-CoA + 1-Acylglycerophosphoinositol <=> CoA + 1-Phosphatidyl-D-myo-inositol (R09034, EC 2.3.1.-). Catalysed by lysocardiolipin and lysophospholipid acyltransferase: lclat1; lysophospholipid acyltransferase 7: mboat7 (111229986); lysophosphatidic acid acyltransferase / lysophosphatidylinositol acyltransferase: agpat3, 111234410, 111234451.
* 1-Acyl-sn-glycero-3-phosphoserine => Phosphatidylserine. Acyl-CoA + 1-Acyl-sn-glycero-3-phosphoserine <=> CoA + Phosphatidylserine (R09035, EC 2.3.1.-). Catalysed by lysophospholipid acyltransferase: lpcat4; lysophospholipid acyltransferase 5: lpcat3; lysophospholipid acyltransferase 1/2: mboat1, mboat2b, mboat2a.
* 1-Acyl-sn-glycero-3-phosphoglycerol => Phosphatidylglycerol. Acyl-CoA + 1-Acyl-sn-glycero-3-phosphoglycerol <=> CoA + Phosphatidylglycerol (R09036, EC 2.3.1.-). Catalysed by lysophosphatidylcholine acyltransferase / lyso-PAF acetyltransferase: lpcat2, 111227743, lpcat1; lysophospholipid acyltransferase: lpcat4; lysocardiolipin and lysophospholipid acyltransferase: lclat1; lysophosphatidylglycerol acyltransferase 1: lpgat1 (111239627).

Compounds on the reference map, across all species:
Acyl-CoA; L-Serine; Acetaldehyde; sn-Glycerol 3-phosphate; Glycerone phosphate; Choline; Phosphatidylcholine; Ethanolamine; CDP-diacylglycerol; CDP-choline; Phosphatidylglycerol; Ethanolamine phosphate; Phosphatidylethanolamine; Phosphatidate; CDP-glycerol; CDP-ethanolamine; Choline phosphate; sn-Glycerol 1-phosphate; 1,2-Diacyl-sn-glycerol; sn-Glycero-3-phosphocholine; 1-Acyl-sn-glycerol 3-phosphate; 1-Phosphatidyl-D-myo-inositol; N-Methylethanolamine phosphate; sn-Glycero-3-phosphoethanolamine; Phosphatidyl-N-methylethanolamine; Acetylcholine; Phosphatidylserine; Acylglycerone phosphate; 1-Acylglycerophosphoinositol; L-Serine-phosphoethanolamine; Phosphatidylglycerophosphate; 2-Acyl-sn-glycerol 3-phosphate; 1-Acyl-sn-glycero-3-phosphocholine; 2-Acyl-sn-glycero-3-phosphocholine; Phosphatidyl-N-dimethylethanolamine; 1-Acyl-sn-glycero-3-phosphoethanolamine; 3-(O-Geranylgeranyl)-sn-glycerol 1-phosphate; 2,3-Bis-(O-geranylgeranyl)-sn-glycerol 1-phosphate; 2-Acyl-sn-glycero-3-phosphoethanolamine; 2-Acyl-sn-glycero-3-phosphoserine; Aminoacyl-phosphatidylglycerol; Cardiolipin; Triethanolamine; Diethanolamine; Phosphodimethylethanolamine; CDP-2,3-bis-(O-geranylgeranyl)-sn-glycerol; 1-Acyl-sn-glycero-3-phosphoserine; 1-Acyl-sn-glycero-3-phosphoglycerol; Monolysocardiolipin; Diacylglycerylhomoserine; Diacylglyceryl-N,N,N-trimethylhomoserine; 2,3-Bis-(O-geranylgeranyl)-sn-glycero-1-phospho-L-serine; 2,3-Bis-(O-phytanyl)-sn-glycerol 1-phosphate; Heptaprenylglyceryl phosphate; Heptaprenylglycerol; Diacetylheptaprenylglycerol

The pathway described above: Glycerophospholipid metabolism - Seriola dumerili (greater amberjack)
KEGG pathway sdu00564
Class: Metabolism > Lipid metabolism

Modules complete in this genome:
* Phosphatidylcholine (PC) biosynthesis, choline => PC (M00090)
* Phosphatidylcholine (PC) biosynthesis, PE => PC (M00091)
* Phosphatidylethanolamine (PE) biosynthesis, ethanolamine => PE (M00092)

Related pathways:
* Glycolysis / Gluconeogenesis; Glycine, serine and threonine metabolism; Glycerolipid metabolism; Inositol phosphate metabolism; Glycosylphosphatidylinositol (GPI)-anchor biosynthesis; Ether lipid metabolism; Pyruvate metabolism
